Organism: Staphylococcus carnosus subsp. carnosus TM300. Proteins placed by automatic annotation (unreviewed entries).

Sub-pathway: staphyloxanthin from farnesyl diphosphate
Step 1 of 5: 4,4'-diapophytoene synthase (EC 2.5.1.96). Genes: Sca_2274 (B9DJ78)
  2 (2E,6E)-farnesyl diphosphate = 15-cis-4,4'-diapophytoene + 2 diphosphate [RHEA:31547]

Pathway: staphyloxanthin biosynthesis (carotenoid biosynthesis) in Staphylococcus carnosus subsp. carnosus TM300.
